16S rRNA modification in Marinilactibacillus 15R

Genome GCF_001895285.1 (Bacilli); 10 of 16 orthologous groups present.

- RsmA, 16S rRNA A1518 and A1519 N6-dimethyltransferase RsmA/KsgA/DIM1 (COG0030; EC 2.1.1.182): BKP56_RS00770 (WP_072693289.1, 300 aa)
- RsmB, 16S rRNA C967 or C1407 C5-methylase, RsmB/RsmF family (COG0144; EC 2.1.1.176): BKP56_RS08420 (WP_156849271.1, 437 aa)
- RsmC, 16S rRNA G1207 or 23S rRNA G1835 methylase RsmC/RlmG (COG2813; EC 2.1.1.172;EC 2.1.1.174): BKP56_RS01895 (WP_072693485.1, 201 aa)
- RsmD, 16S rRNA G966 N2-methylase RsmD (COG0742; EC 2.1.1.171): BKP56_RS08215 (WP_072694615.1, 186 aa)
- RsmG, 16S rRNA G527 N7-methylase RsmG (COG0357; EC 2.1.1.170): BKP56_RS03900 (WP_072693796.1, 238 aa)
- RmsH, 16S rRNA C1402 N4-methylase RsmH (COG0275; EC 2.1.1.199): BKP56_RS07790 (WP_072694536.1, 314 aa)
- RsmI, 16S rRNA C1402 (ribose-2'-O) methylase RsmI (COG0313; EC 2.1.1.198): BKP56_RS00290 (WP_072693118.1, 291 aa)
- RimM, 16S rRNA maturation factor RimM (COG0806): BKP56_RS09825 (WP_072694907.1, 171 aa)
- RsuA, 16S rRNA U516 or 23S rRNA U2605 pseudouridylate synthase RsuA (COG1187; EC 5.4.99.19): BKP56_RS08605 (WP_072694689.1, 240 aa), BKP56_RS12085 (WP_072695389.1, 238 aa)
- YbeY, 16S rRNA maturation RNase YbeY (COG0319): BKP56_RS10060 (WP_072694952.1, 157 aa)
Not found in this genome: RsmE (COG1385), IMP4 (COG2136), Nop10 (COG2260), Tsr3 (COG2042), GAR1 (COG3277), RlmE (COG0293)
